One subsystem of AGORA2 Actinomyces europaeus UMB0652 ERR1203664 17957 1 76 1, a genome-scale metabolic model of Actinomyces europaeus UMB0652 ERR1203664 17957 1 76 1, version 2.01: 25 reactions and 20 genes.

- Water + Salicin 6-phosphate → 2-(Hydroxymethyl)phenol + D-Glucose 6-phosphate in the cytosol. 6-phospho-beta-glucosidase (EC 3.2.1.86), encoded by CJ185_RS05685. MetaNetX MNXR68225.
- D-Glucose 6-phosphate ⇌ beta-D-glucose 6-phosphate in the cytosol. alpha-D-Glucose 6-phosphate ketol-isomerase (EC 5.3.1.9), encoded by CJ185_RS07350. MetaNetX MNXR69084.
- beta-D-glucose 6-phosphate ⇌ D-Fructose 6-phosphate in the cytosol. beta-D-Glucose 6-phosphate ketol-isomerase (EC 5.3.1.9), encoded by CJ185_RS07350. MetaNetX MNXR82946.
- ATP + D-Fructose 6-phosphate → ADP + D-Fructose 1,6-bisphosphate + proton in the cytosol. Phosphofructokinase (EC 2.7.1.11), no gene assigned. MetaNetX MNXR102507.
- D-Fructose 1,6-bisphosphate ⇌ Dihydroxyacetone phosphate + Glyceraldehyde 3-phosphate in the cytosol. Fructose-Bisphosphate Aldolase (EC 4.1.2.13), encoded by CJ185_RS04575 or CJ185_RS07635. Rhea 14732; KEGG R01068; MetaNetX MNXR99459.
- Dihydroxyacetone phosphate ⇌ Glyceraldehyde 3-phosphate in the cytosol. Triose-Phosphate Isomerase (EC 5.3.1.1), encoded by CJ185_RS00930. KEGG R01015; MetaNetX MNXR104918.
- Glyceraldehyde 3-phosphate + Nicotinamide adenine dinucleotide + hydrogenphosphate ⇌ 3-Phospho-D-glyceroyl phosphate + proton + Nicotinamide adenine dinucleotide - reduced in the cytosol. Glyceraldehyde-3-Phosphate Dehydrogenase (EC 1.2.1.12, 1.2.1.59), encoded by CJ185_RS00920. Rhea 10303; KEGG R01061; MetaNetX MNXR100040.
- 3-Phospho-D-glycerate + ATP ⇌ 3-Phospho-D-glyceroyl phosphate + ADP in the cytosol. Phosphoglycerate Kinase (EC 2.7.2.3), encoded by CJ185_RS00925. Rhea 14804; KEGG R01512; MetaNetX MNXR102538.
- D-Glucose 6-phosphate ⇌ D-Fructose 6-phosphate in the cytosol. Glucose-6-Phosphate Isomerase (EC 5.3.1.9), encoded by CJ185_RS07350. MetaNetX MNXR102535.
- D-Glucose 1-phosphate ⇌ D-Glucose 6-phosphate in the cytosol. Phosphoglucomutase (EC 5.4.2.2, 5.4.2.5, 5.4.2.8), encoded by CJ185_RS05480. KEGG R08639; MetaNetX MNXR102548.
- Water + Salicin 6-phosphate → 2-(Hydroxymethyl)phenol + beta-D-glucose 6-phosphate in the cytosol. Salicin 6 phosphate glucohydrolase (EC 3.2.1.86), encoded by CJ185_RS05685. MetaNetX MNXR54928.
- Arbutin 6-phosphate + Water → D-Glucose 6-phosphate + Hydroquinone in the cytosol. Arbutin 6-phosphate glucohydrolase (EC 3.2.1.86), encoded by CJ185_RS05685. MetaNetX MNXR80352.
- Arbutin 6-phosphate + Water → beta-D-glucose 6-phosphate + Hydroquinone in the cytosol. Arbutin 6-phosphate glucohydrolase (EC 3.2.1.86), encoded by CJ185_RS05685. MetaNetX MNXR79708.
- Acetate + ATP + Coenzyme A → Acetyl-CoA + AMP + Diphosphate in the cytosol. Acetyl Coenzyme A Synthetase (EC 6.2.1.1), no gene assigned. Rhea 23179; KEGG R00235; MetaNetX MNXR95413.
- Ethanol + Nicotinamide adenine dinucleotide ⇌ Acetaldehyde + proton + Nicotinamide adenine dinucleotide - reduced in the cytosol. alcohol dehydrogenase (ethanol) (EC 1.1.1.1, 1.1.1.71), encoded by CJ185_RS04335 or CJ185_RS04360. Rhea 25293; KEGG R00754; MetaNetX MNXR95725.
- 6-Phospho-beta-D-glucosyl-(1,4)-D-glucose + Water → D-Glucose 6-phosphate + D-glucose in the cytosol. 6-phospho-beta-glucosidase (EC 3.2.1.86), encoded by CJ185_RS05685. MetaNetX MNXR93692.
- ATP + D-glucose → ADP + D-Glucose 6-phosphate + proton in the cytosol. Hexokinase (D-Glucose:ATP) (EC 2.7.1.1, 2.7.1.2), no gene assigned. Rhea 17828; KEGG R00299; MetaNetX MNXR100612.
- D-Glycerate 2-phosphate ⇌ Water + Phosphoenolpyruvate in the cytosol. Enolase (EC 4.2.1.11), encoded by CJ185_RS07275. Rhea 10167; KEGG R00658; MetaNetX MNXR97932.
- ADP + proton + Phosphoenolpyruvate → ATP + Pyruvate in the cytosol. Pyruvate Kinase (EC 2.7.1.40), encoded by CJ185_RS00800. Rhea 18160; KEGG R00200; MetaNetX MNXR103371.
- L-lactate + Nicotinamide adenine dinucleotide ⇌ proton + Nicotinamide adenine dinucleotide - reduced + Pyruvate in the cytosol. L-Lactate Dehydrogenase (EC 1.1.1.27), encoded by CJ185_RS00505. Rhea 23447; KEGG R00703; MetaNetX MNXR101040.
- ATP + hydrogenphosphate + Pyruvate → AMP + proton + Phosphoenolpyruvate + Diphosphate in the cytosol. Pyruvate,phosphate dikinase. (EC 2.7.9.1), encoded by CJ185_RS07950. MetaNetX MNXR4389.
- ATP + D-Glucose 1-phosphate + proton → ADP alpha-D-glucoside(2-) + Diphosphate in the cytosol. glucose-1-phosphate adenylyltransferase (EC 2.7.7.27), encoded by CJ185_RS00560 and unknown gene. MetaNetX MNXR33815.
- dihydrolipoamide + Nicotinamide adenine dinucleotide → proton + lipoamide + Nicotinamide adenine dinucleotide - reduced in the cytosol. pyruvate dehydrogenase (dihydrolipoamide dehydrogenase) (EC 1.8.1.4), encoded by CJ185_RS00625 or CJ185_RS02690. MetaNetX MNXR55548.
- GTP + Oxaloacetate → Carbon dioxide + GDP + Phosphoenolpyruvate in the cytosol. Phosphoenolpyruvate Carboxykinase (GTP) (EC 4.1.1.32), encoded by CJ185_RS04820 or CJ185_RS04125. MetaNetX MNXR69652.
- D-Glycerate 2-phosphate ⇌ 3-Phospho-D-glycerate in the cytosol. Phosphoglycerate Mutase (EC 5.4.2.1, 5.4.2.11, 5.4.2.12), encoded by CJ185_RS04940. Rhea 15904; KEGG R01518; MetaNetX MNXR102547.

Subsystem: Glycolysis/gluconeogenesis